Galactose metabolism in Liquorilactobacillus capillatus DSM 19910

Class: Carbohydrate metabolism. Proteins placed by automatic annotation (unreviewed entries).

Member: galactokinase (EC 2.7.1.6). Genes: galK (FC81_GL001781, A0A0R1M7T9)
  alpha-D-galactose + ATP = alpha-D-galactose 1-phosphate + ADP + H(+) [RHEA:13553]
Member: UDP-glucose--hexose-1-phosphate uridylyltransferase (EC 2.7.7.12). Genes: galT (FC81_GL001782, A0A0R1MAG3)
  alpha-D-galactose 1-phosphate + UDP-alpha-D-glucose = alpha-D-glucose 1-phosphate + UDP-alpha-D-galactose [RHEA:13989]
Member: UDP-glucose 4-epimerase (EC 5.1.3.2). Genes: FC81_GL001747 (A0A0R1M019)
  UDP-alpha-D-glucose = UDP-alpha-D-galactose [RHEA:22168]
